Organism: Brevundimonas subvibrioides ATCC 15264, genome GCF_000144605.1 (Alphaproteobacteria); 7 of 13 orthologous groups of one pathway present.

- PanB, Ketopantoate hydroxymethyltransferase (COG0413; EC 2.1.2.11): BRESU_RS12635 (WP_013269947.1, 278 aa)
  (6R)-5,10-methylene-5,6,7,8-tetrahydrofolate + 3-methyl-2-oxobutanoate + H2O = 2-dehydropantoate + (6S)-5,6,7,8-tetrahydrofolate
- PanE, Ketopantoate reductase (COG1893; EC 1.1.1.169): BRESU_RS13805 (WP_013270175.1, 297 aa)
  (R)-pantoate + NADP(+) = 2-dehydropantoate + NADPH + H(+)
- PanD, Aspartate 1-decarboxylase (COG0853; EC 4.1.1.11): BRESU_RS13920 (WP_013270198.1, 118 aa)
  L-aspartate + H(+) = beta-alanine + CO2
- PanC, Pantothenate synthetase (pantoate--beta-alanine ligase, AMP-forming) (COG0414; EC 6.3.2.1): BRESU_RS07770 (WP_245528617.1, 280 aa)
  (R)-pantoate + beta-alanine + ATP = (R)-pantothenate + AMP + diphosphate + H(+)
- CoaBC, Phosphopantothenoylcysteine synthetase (COG0452; EC 4.1.1.36;EC 6.3.2.5): BRESU_RS01135 (WP_013267646.1, 412 aa)
  N-[(R)-4-phosphopantothenoyl]-L-cysteine + H(+) = (R)-4'-phosphopantetheine + CO2; (R)-4'-phosphopantothenate + L-cysteine + CTP = N-[(R)-4-phosphopantothenoyl]-L-cysteine + CMP + diphosphate + H(+)
- CoaD, Phosphopantetheine adenylyltransferase (COG0669; EC 2.7.7.3): BRESU_RS06595 (WP_013268748.1, 160 aa)
  (R)-4'-phosphopantetheine + ATP + H(+) = 3'-dephospho-CoA + diphosphate
- CoaE, Dephospho-CoA kinase (COG0237; EC 2.7.1.24): BRESU_RS01800 (WP_013267776.1, 214 aa)
  3'-dephospho-CoA + ATP = ADP + CoA + H(+)
Not found in this genome: GadA (COG0076), aPPS (COG1701), CoaA (COG1072), PanK (COG5146), PoK (COG1829), CAB4 (COG1019)

Pathway or system: Pantothenate/CoA biosynthesis.
